Organism: Capsella rubella
Source: PlantRegMap (part 2 of 2)
Method: promoter motif matches that lie in conserved elements or pass the FunTFBS conservation filter

Targets with a motif in a conserved element, continued:
Carubv10009221m.g, Carubv10009231m.g, Carubv10009235m.g, Carubv10009249m.g, Carubv10009251m.g, Carubv10009282m.g, Carubv10009289m.g, Carubv10009340m.g, Carubv10009346m.g, Carubv10009347m.g, Carubv10009357m.g, Carubv10009377m.g, Carubv10009415m.g, Carubv10009418m.g, Carubv10009430m.g, Carubv10009432m.g, Carubv10009444m.g, Carubv10009476m.g, Carubv10009479m.g, Carubv10009480m.g, Carubv10009481m.g, Carubv10009567m.g, Carubv10009581m.g, Carubv10009664m.g, Carubv10009691m.g,
Carubv10009746m.g, Carubv10009762m.g, Carubv10009780m.g, Carubv10009796m.g, Carubv10009806m.g, Carubv10009810m.g, Carubv10009812m.g, Carubv10009826m.g, Carubv10009862m.g, Carubv10009885m.g, Carubv10009904m.g, Carubv10009911m.g, Carubv10009960m.g, Carubv10009971m.g, Carubv10009977m.g, Carubv10009983m.g, Carubv10009998m.g, Carubv10010006m.g, Carubv10010016m.g, Carubv10010022m.g, Carubv10010047m.g, Carubv10010073m.g, Carubv10010081m.g, Carubv10010126m.g, Carubv10010133m.g,
Carubv10010165m.g, Carubv10010178m.g, Carubv10010188m.g, Carubv10010213m.g, Carubv10010265m.g, Carubv10010297m.g, Carubv10010304m.g, Carubv10010323m.g, Carubv10010333m.g, Carubv10010349m.g, Carubv10010351m.g, Carubv10010380m.g, Carubv10010389m.g, Carubv10010431m.g, Carubv10010477m.g, Carubv10010523m.g, Carubv10010559m.g, Carubv10010564m.g, Carubv10010612m.g, Carubv10010625m.g, Carubv10010664m.g, Carubv10010690m.g, Carubv10010739m.g, Carubv10010749m.g, Carubv10010750m.g,
Carubv10010751m.g, Carubv10010811m.g, Carubv10010819m.g, Carubv10010850m.g, Carubv10010862m.g, Carubv10010880m.g, Carubv10010908m.g, Carubv10010920m.g, Carubv10010927m.g, Carubv10010950m.g, Carubv10010954m.g, Carubv10010971m.g, Carubv10010978m.g, Carubv10011002m.g, Carubv10011025m.g, Carubv10011035m.g, Carubv10011036m.g, Carubv10011044m.g, Carubv10011053m.g, Carubv10011058m.g, Carubv10011080m.g, Carubv10011093m.g, Carubv10011121m.g, Carubv10011129m.g, Carubv10011157m.g,
Carubv10011161m.g, Carubv10011205m.g, Carubv10011206m.g, Carubv10011226m.g, Carubv10011279m.g, Carubv10011297m.g, Carubv10011359m.g, Carubv10011400m.g, Carubv10011417m.g, Carubv10011423m.g, Carubv10011435m.g, Carubv10011442m.g, Carubv10011462m.g, Carubv10011481m.g, Carubv10011482m.g, Carubv10011483m.g, Carubv10011555m.g, Carubv10011566m.g, Carubv10011574m.g, Carubv10011586m.g, Carubv10011596m.g, Carubv10011603m.g, Carubv10011605m.g, Carubv10011615m.g, Carubv10011616m.g,
Carubv10011621m.g, Carubv10011629m.g, Carubv10011657m.g, Carubv10011672m.g, Carubv10011762m.g, Carubv10011781m.g, Carubv10011788m.g, Carubv10011796m.g, Carubv10011802m.g, Carubv10011806m.g, Carubv10011816m.g, Carubv10011823m.g, Carubv10011849m.g, Carubv10011860m.g, Carubv10011869m.g, Carubv10011870m.g, Carubv10011875m.g, Carubv10011881m.g, Carubv10011901m.g, Carubv10011923m.g, Carubv10011939m.g, Carubv10011947m.g, Carubv10011950m.g, Carubv10011961m.g, Carubv10011973m.g,
Carubv10011975m.g, Carubv10011986m.g, Carubv10011993m.g, Carubv10011995m.g, Carubv10012008m.g, Carubv10012022m.g, Carubv10012042m.g, Carubv10012083m.g, Carubv10012103m.g, Carubv10012107m.g, Carubv10012111m.g, Carubv10012119m.g, Carubv10012120m.g, Carubv10012133m.g, Carubv10012134m.g, Carubv10012138m.g, Carubv10012140m.g, Carubv10012143m.g, Carubv10012145m.g, Carubv10012159m.g, Carubv10012213m.g, Carubv10012218m.g, Carubv10012219m.g, Carubv10012223m.g, Carubv10012232m.g,
Carubv10012246m.g, Carubv10012261m.g, Carubv10012263m.g, Carubv10012285m.g, Carubv10012311m.g, Carubv10012312m.g, Carubv10012330m.g, Carubv10012343m.g, Carubv10012349m.g, Carubv10012365m.g, Carubv10012377m.g, Carubv10012387m.g, Carubv10012447m.g, Carubv10012464m.g, Carubv10012466m.g, Carubv10012469m.g, Carubv10012470m.g, Carubv10012493m.g, Carubv10012499m.g, Carubv10012506m.g, Carubv10012520m.g, Carubv10012533m.g, Carubv10012555m.g, Carubv10012558m.g, Carubv10012561m.g,
Carubv10012563m.g, Carubv10012564m.g, Carubv10012571m.g, Carubv10012577m.g, Carubv10012587m.g, Carubv10012598m.g, Carubv10012602m.g, Carubv10012604m.g, Carubv10012625m.g, Carubv10012642m.g, Carubv10012648m.g, Carubv10012652m.g, Carubv10012655m.g, Carubv10012664m.g, Carubv10012679m.g, Carubv10012733m.g, Carubv10012760m.g, Carubv10012818m.g, Carubv10012856m.g, Carubv10012859m.g, Carubv10012862m.g, Carubv10012882m.g, Carubv10012910m.g, Carubv10012929m.g, Carubv10012952m.g,
Carubv10012974m.g, Carubv10012980m.g, Carubv10012982m.g, Carubv10012984m.g, Carubv10012998m.g, Carubv10013033m.g, Carubv10013038m.g, Carubv10013082m.g, Carubv10013091m.g, Carubv10013127m.g, Carubv10013154m.g, Carubv10013163m.g, Carubv10013165m.g, Carubv10013169m.g, Carubv10013182m.g, Carubv10013210m.g, Carubv10013227m.g, Carubv10013230m.g, Carubv10013233m.g, Carubv10013236m.g, Carubv10013262m.g, Carubv10013274m.g, Carubv10013336m.g, Carubv10013405m.g, Carubv10013418m.g,
Carubv10013427m.g, Carubv10013437m.g, Carubv10013443m.g, Carubv10013451m.g, Carubv10013566m.g, Carubv10013570m.g, Carubv10013577m.g, Carubv10013587m.g, Carubv10013599m.g, Carubv10013717m.g, Carubv10013734m.g, Carubv10013774m.g, Carubv10013777m.g, Carubv10013779m.g, Carubv10013780m.g, Carubv10013792m.g, Carubv10013800m.g, Carubv10013855m.g, Carubv10013894m.g, Carubv10013897m.g, Carubv10013899m.g, Carubv10013913m.g, Carubv10014007m.g, Carubv10014015m.g, Carubv10014043m.g,
Carubv10014090m.g, Carubv10014151m.g, Carubv10014153m.g, Carubv10014177m.g, Carubv10014193m.g, Carubv10014233m.g, Carubv10014256m.g, Carubv10014258m.g, Carubv10014280m.g, Carubv10014320m.g, Carubv10014325m.g, Carubv10014354m.g, Carubv10014418m.g, Carubv10014440m.g, Carubv10014472m.g, Carubv10014477m.g, Carubv10014499m.g, Carubv10014516m.g, Carubv10014561m.g, Carubv10014571m.g, Carubv10014601m.g, Carubv10014609m.g, Carubv10014628m.g, Carubv10014696m.g, Carubv10014716m.g,
Carubv10014727m.g, Carubv10014729m.g, Carubv10014751m.g, Carubv10014759m.g, Carubv10014760m.g, Carubv10014777m.g, Carubv10014795m.g, Carubv10014820m.g, Carubv10014887m.g, Carubv10014892m.g, Carubv10014900m.g, Carubv10014913m.g, Carubv10014915m.g, Carubv10014922m.g, Carubv10014923m.g, Carubv10014927m.g, Carubv10014932m.g, Carubv10014937m.g, Carubv10014943m.g, Carubv10014951m.g, Carubv10014964m.g, Carubv10014970m.g, Carubv10014974m.g, Carubv10015047m.g, Carubv10015056m.g,
Carubv10015102m.g, Carubv10015104m.g, Carubv10015106m.g, Carubv10015111m.g, Carubv10015126m.g, Carubv10015136m.g, Carubv10015149m.g, Carubv10015151m.g, Carubv10015176m.g, Carubv10015190m.g, Carubv10015191m.g, Carubv10015206m.g, Carubv10015217m.g, Carubv10015224m.g, Carubv10015234m.g, Carubv10015237m.g, Carubv10015279m.g, Carubv10015280m.g, Carubv10015283m.g, Carubv10015310m.g, Carubv10015321m.g, Carubv10015330m.g, Carubv10015369m.g, Carubv10015373m.g, Carubv10015381m.g,
Carubv10015382m.g, Carubv10015450m.g, Carubv10015456m.g, Carubv10015517m.g, Carubv10015521m.g, Carubv10015534m.g, Carubv10015535m.g, Carubv10015574m.g, Carubv10015606m.g, Carubv10015632m.g, Carubv10015636m.g, Carubv10015646m.g, Carubv10015656m.g, Carubv10015693m.g, Carubv10015710m.g, Carubv10015721m.g, Carubv10015738m.g, Carubv10015741m.g, Carubv10015756m.g, Carubv10015814m.g, Carubv10015855m.g, Carubv10015865m.g, Carubv10015879m.g, Carubv10015892m.g, Carubv10015897m.g,
Carubv10015899m.g, Carubv10015924m.g, Carubv10015962m.g, Carubv10015965m.g, Carubv10015972m.g, Carubv10015974m.g, Carubv10016006m.g, Carubv10016013m.g, Carubv10016016m.g, Carubv10016022m.g, Carubv10016023m.g, Carubv10016030m.g, Carubv10016069m.g, Carubv10016074m.g, Carubv10016082m.g, Carubv10016097m.g, Carubv10016122m.g, Carubv10016123m.g, Carubv10016139m.g, Carubv10016177m.g, Carubv10016181m.g, Carubv10016192m.g, Carubv10016239m.g, Carubv10016246m.g, Carubv10016258m.g,
Carubv10016260m.g, Carubv10016277m.g, Carubv10016289m.g, Carubv10016323m.g, Carubv10016327m.g, Carubv10016376m.g, Carubv10016444m.g, Carubv10016450m.g, Carubv10016453m.g, Carubv10016463m.g, Carubv10016472m.g, Carubv10016476m.g, Carubv10016485m.g, Carubv10016492m.g, Carubv10016496m.g, Carubv10016536m.g, Carubv10016581m.g, Carubv10016632m.g, Carubv10016654m.g, Carubv10016679m.g, Carubv10016683m.g, Carubv10016722m.g, Carubv10016731m.g, Carubv10016753m.g, Carubv10016780m.g,
Carubv10016782m.g, Carubv10016806m.g, Carubv10016835m.g, Carubv10016853m.g, Carubv10016869m.g, Carubv10016908m.g, Carubv10016909m.g, Carubv10017007m.g, Carubv10017126m.g, Carubv10017170m.g, Carubv10017187m.g, Carubv10017228m.g, Carubv10017267m.g, Carubv10017270m.g, Carubv10017334m.g, Carubv10017360m.g, Carubv10017425m.g, Carubv10017433m.g, Carubv10017440m.g, Carubv10017471m.g, Carubv10017474m.g, Carubv10017476m.g, Carubv10017508m.g, Carubv10017521m.g, Carubv10017530m.g,
Carubv10017542m.g, Carubv10017573m.g, Carubv10017593m.g, Carubv10017620m.g, Carubv10017647m.g, Carubv10017688m.g, Carubv10017805m.g, Carubv10017826m.g, Carubv10017939m.g, Carubv10017947m.g, Carubv10017966m.g, Carubv10017991m.g, Carubv10018034m.g, Carubv10018151m.g, Carubv10018152m.g, Carubv10018159m.g, Carubv10018183m.g, Carubv10018187m.g, Carubv10018200m.g, Carubv10018204m.g, Carubv10018224m.g, Carubv10018234m.g, Carubv10018248m.g, Carubv10018263m.g, Carubv10018264m.g,
Carubv10018275m.g, Carubv10018295m.g, Carubv10018305m.g, Carubv10018351m.g, Carubv10018362m.g, Carubv10018364m.g, Carubv10018383m.g, Carubv10018391m.g, Carubv10018436m.g, Carubv10018440m.g, Carubv10018451m.g, Carubv10018465m.g, Carubv10018473m.g, Carubv10018474m.g, Carubv10018503m.g, Carubv10018534m.g, Carubv10018578m.g, Carubv10018612m.g, Carubv10018632m.g, Carubv10018670m.g, Carubv10018719m.g, Carubv10018735m.g, Carubv10018757m.g, Carubv10018794m.g, Carubv10018821m.g,
Carubv10018847m.g, Carubv10018867m.g, Carubv10018869m.g, Carubv10018905m.g, Carubv10018919m.g, Carubv10018930m.g, Carubv10018954m.g, Carubv10018958m.g, Carubv10018970m.g, Carubv10019047m.g, Carubv10019062m.g, Carubv10019094m.g, Carubv10019117m.g, Carubv10019127m.g, Carubv10019141m.g, Carubv10019163m.g, Carubv10019171m.g, Carubv10019217m.g, Carubv10019228m.g, Carubv10019245m.g, Carubv10019246m.g, Carubv10019250m.g, Carubv10019267m.g, Carubv10019297m.g, Carubv10019298m.g,
Carubv10019313m.g, Carubv10019325m.g, Carubv10019357m.g, Carubv10019364m.g, Carubv10019382m.g, Carubv10019401m.g, Carubv10019403m.g, Carubv10019408m.g, Carubv10019416m.g, Carubv10019419m.g, Carubv10019440m.g, Carubv10019485m.g, Carubv10019490m.g, Carubv10019537m.g, Carubv10019551m.g, Carubv10019599m.g, Carubv10019636m.g, Carubv10019690m.g, Carubv10019721m.g, Carubv10019736m.g, Carubv10019817m.g, Carubv10019928m.g, Carubv10019947m.g, Carubv10019970m.g, Carubv10019991m.g,
Carubv10020009m.g, Carubv10020012m.g, Carubv10020072m.g, Carubv10020093m.g, Carubv10020133m.g, Carubv10020181m.g, Carubv10020202m.g, Carubv10020222m.g, Carubv10020327m.g, Carubv10020370m.g, Carubv10020402m.g, Carubv10020419m.g, Carubv10020483m.g, Carubv10020553m.g, Carubv10020556m.g, Carubv10020561m.g, Carubv10020596m.g, Carubv10020606m.g, Carubv10020628m.g, Carubv10020646m.g, Carubv10020656m.g, Carubv10020670m.g, Carubv10020682m.g, Carubv10020743m.g, Carubv10020821m.g,
Carubv10020830m.g, Carubv10020838m.g, Carubv10020861m.g, Carubv10020869m.g, Carubv10020891m.g, Carubv10020945m.g, Carubv10020950m.g, Carubv10020964m.g, Carubv10021069m.g, Carubv10021078m.g, Carubv10021085m.g, Carubv10021107m.g, Carubv10021115m.g, Carubv10021127m.g, Carubv10021160m.g, Carubv10021236m.g, Carubv10021246m.g, Carubv10021388m.g, Carubv10021396m.g, Carubv10021410m.g, Carubv10021416m.g, Carubv10021435m.g, Carubv10021437m.g, Carubv10021490m.g, Carubv10021514m.g,
Carubv10021515m.g, Carubv10021569m.g, Carubv10021603m.g, Carubv10021608m.g, Carubv10021621m.g, Carubv10021643m.g, Carubv10021652m.g, Carubv10021664m.g, Carubv10021686m.g, Carubv10021692m.g, Carubv10021727m.g, Carubv10021744m.g, Carubv10021823m.g, Carubv10021841m.g, Carubv10021873m.g, Carubv10021918m.g, Carubv10021925m.g, Carubv10021932m.g, Carubv10021938m.g, Carubv10021954m.g, Carubv10022007m.g, Carubv10022055m.g, Carubv10022135m.g, Carubv10022154m.g, Carubv10022156m.g,
Carubv10022177m.g, Carubv10022184m.g, Carubv10022207m.g, Carubv10022220m.g, Carubv10022221m.g, Carubv10022236m.g, Carubv10022246m.g, Carubv10022300m.g, Carubv10022308m.g, Carubv10022328m.g, Carubv10022336m.g, Carubv10022346m.g, Carubv10022362m.g, Carubv10022368m.g, Carubv10022381m.g, Carubv10022391m.g, Carubv10022398m.g, Carubv10022420m.g, Carubv10022422m.g, Carubv10022427m.g, Carubv10022452m.g, Carubv10022485m.g, Carubv10022498m.g, Carubv10022505m.g, Carubv10022530m.g,
Carubv10022556m.g, Carubv10022636m.g, Carubv10022646m.g, Carubv10022653m.g, Carubv10022660m.g, Carubv10022685m.g, Carubv10022699m.g, Carubv10022707m.g, Carubv10022777m.g, Carubv10022856m.g, Carubv10022866m.g, Carubv10022887m.g, Carubv10022910m.g, Carubv10022925m.g, Carubv10022955m.g, Carubv10022970m.g, Carubv10022979m.g, Carubv10023047m.g, Carubv10023059m.g, Carubv10023112m.g, Carubv10023133m.g, Carubv10023180m.g, Carubv10023269m.g, Carubv10023308m.g, Carubv10023322m.g,
Carubv10023327m.g, Carubv10023380m.g, Carubv10023400m.g, Carubv10023453m.g, Carubv10023474m.g, Carubv10023522m.g, Carubv10023537m.g, Carubv10023554m.g, Carubv10023629m.g, Carubv10023655m.g, Carubv10023675m.g, Carubv10023691m.g, Carubv10023712m.g, Carubv10023735m.g, Carubv10023771m.g, Carubv10023855m.g, Carubv10023856m.g, Carubv10023869m.g, Carubv10023901m.g, Carubv10023918m.g, Carubv10023938m.g, Carubv10023965m.g, Carubv10023999m.g, Carubv10024005m.g, Carubv10024016m.g,
Carubv10024018m.g, Carubv10024036m.g, Carubv10024060m.g, Carubv10024067m.g, Carubv10024113m.g, Carubv10024142m.g, Carubv10024206m.g, Carubv10024211m.g, Carubv10024240m.g, Carubv10024243m.g, Carubv10024286m.g, Carubv10024381m.g, Carubv10024413m.g, Carubv10024418m.g, Carubv10024423m.g, Carubv10024440m.g, Carubv10024513m.g, Carubv10024577m.g, Carubv10024598m.g, Carubv10024658m.g, Carubv10024681m.g, Carubv10024687m.g, Carubv10024692m.g, Carubv10024707m.g, Carubv10024708m.g,
Carubv10024709m.g, Carubv10024752m.g, Carubv10024760m.g, Carubv10024793m.g, Carubv10024820m.g, Carubv10024844m.g, Carubv10024850m.g, Carubv10024856m.g, Carubv10024861m.g, Carubv10024865m.g, Carubv10024880m.g, Carubv10024914m.g, Carubv10024936m.g, Carubv10024996m.g, Carubv10025080m.g, Carubv10025092m.g, Carubv10025136m.g, Carubv10025153m.g, Carubv10025170m.g, Carubv10025185m.g, Carubv10025189m.g, Carubv10025193m.g, Carubv10025200m.g, Carubv10025225m.g, Carubv10025262m.g,
Carubv10025273m.g, Carubv10025313m.g, Carubv10025334m.g, Carubv10025350m.g, Carubv10025368m.g, Carubv10025392m.g, Carubv10025451m.g, Carubv10025464m.g, Carubv10025478m.g, Carubv10025485m.g, Carubv10025494m.g, Carubv10025510m.g, Carubv10025517m.g, Carubv10025557m.g, Carubv10025576m.g, Carubv10025581m.g, Carubv10025588m.g, Carubv10025602m.g, Carubv10025645m.g, Carubv10025654m.g, Carubv10025655m.g, Carubv10025695m.g, Carubv10025706m.g, Carubv10025732m.g, Carubv10025737m.g,
Carubv10025752m.g, Carubv10025761m.g, Carubv10025824m.g, Carubv10025840m.g, Carubv10025841m.g, Carubv10025853m.g, Carubv10025888m.g, Carubv10025925m.g, Carubv10025932m.g, Carubv10025944m.g, Carubv10025965m.g, Carubv10025975m.g, Carubv10025983m.g, Carubv10025986m.g, Carubv10025999m.g, Carubv10026025m.g, Carubv10026030m.g, Carubv10026036m.g, Carubv10026047m.g, Carubv10026076m.g, Carubv10026094m.g, Carubv10026096m.g, Carubv10026100m.g, Carubv10026124m.g, Carubv10026153m.g,
Carubv10026160m.g, Carubv10026161m.g, Carubv10026168m.g, Carubv10026219m.g, Carubv10026220m.g, Carubv10026229m.g, Carubv10026256m.g, Carubv10026272m.g, Carubv10026289m.g, Carubv10026302m.g, Carubv10026314m.g, Carubv10026359m.g, Carubv10026360m.g, Carubv10026370m.g, Carubv10026456m.g, Carubv10026472m.g, Carubv10026496m.g, Carubv10026509m.g, Carubv10026543m.g, Carubv10026585m.g, Carubv10026609m.g, Carubv10026620m.g, Carubv10026658m.g, Carubv10026676m.g, Carubv10026679m.g,
Carubv10026683m.g, Carubv10026700m.g, Carubv10026708m.g, Carubv10026775m.g, Carubv10026784m.g, Carubv10026798m.g, Carubv10026818m.g, Carubv10026884m.g, Carubv10026947m.g, Carubv10026955m.g, Carubv10026960m.g, Carubv10026978m.g, Carubv10026992m.g, Carubv10027003m.g, Carubv10027010m.g, Carubv10027020m.g, Carubv10027021m.g, Carubv10027029m.g, Carubv10027067m.g, Carubv10027069m.g, Carubv10027070m.g, Carubv10027081m.g, Carubv10027089m.g, Carubv10027096m.g, Carubv10027139m.g,
Carubv10027161m.g, Carubv10027202m.g, Carubv10027226m.g, Carubv10027243m.g, Carubv10027252m.g, Carubv10027269m.g, Carubv10027289m.g, Carubv10027344m.g, Carubv10027355m.g, Carubv10027547m.g, Carubv10027555m.g, Carubv10027565m.g, Carubv10027573m.g, Carubv10027583m.g, Carubv10027587m.g, Carubv10027621m.g, Carubv10027633m.g, Carubv10027640m.g, Carubv10027646m.g, Carubv10027687m.g, Carubv10027720m.g, Carubv10027727m.g, Carubv10027758m.g, Carubv10027800m.g, Carubv10027824m.g,
Carubv10027834m.g, Carubv10027879m.g, Carubv10027919m.g, Carubv10027923m.g, Carubv10027930m.g, Carubv10027943m.g, Carubv10027948m.g, Carubv10027964m.g, Carubv10027970m.g, Carubv10027995m.g, Carubv10028020m.g, Carubv10028025m.g, Carubv10028054m.g, Carubv10028061m.g, Carubv10028063m.g, Carubv10028089m.g, Carubv10028105m.g, Carubv10028138m.g, Carubv10028172m.g, Carubv10028227m.g, Carubv10028256m.g, Carubv10028282m.g, Carubv10028289m.g, Carubv10028328m.g, Carubv10028330m.g,
Carubv10028354m.g, Carubv10028359m.g, Carubv10028382m.g, Carubv10028441m.g, Carubv10028458m.g, Carubv10028465m.g, Carubv10028484m.g, Carubv10028516m.g, Carubv10028554m.g, Carubv10028591m.g, Carubv10028602m.g, Carubv10028616m.g, Carubv10028646m.g, Carubv10028649m.g

Regulon: Carubv10002040m.g targets
